Fatty acid biosynthesis in Dyadobacter luteus

Class: Lipid metabolism. Proteins placed by automatic annotation (unreviewed entries).

Member: beta-ketoacyl-[acyl-carrier-protein] synthase III (EC 2.3.1.180). Genes: fabH (DSL64_11610, A0A3D8YBV1), fabH (DSL64_10215, A0A3D8YD56)
  malonyl-[ACP] + acetyl-CoA + H(+) = 3-oxobutanoyl-[ACP] + CO2 + CoA [RHEA:12080]
Member: 3-oxoacyl-[acyl-carrier-protein] reductase (EC 1.1.1.100). Genes: fabG (DSL64_14080, A0A3D8YDN2)
  a (3R)-hydroxyacyl-[ACP] + NADP(+) = a 3-oxoacyl-[ACP] + NADPH + H(+) [RHEA:17397]
Member: beta-ketoacyl-[acyl-carrier-protein] synthase I (EC 2.3.1.41); beta-ketoacyl-[acyl-carrier-protein] synthase II (EC 2.3.1.179). Genes: fabF (DSL64_25675, A0A3D8Y411), fabF (DSL64_18540, A0A3D8Y909)
  a fatty acyl-[ACP] + malonyl-[ACP] + H(+) = a 3-oxoacyl-[ACP] + holo-[ACP] + CO2 [RHEA:22836]
  (9Z)-hexadecenoyl-[ACP] + malonyl-[ACP] + H(+) = 3-oxo-(11Z)-octadecenoyl-[ACP] + holo-[ACP] + CO2 [RHEA:55040]
Other members. Genes: acpP (DSL64_25640, A0A3D8Y772), acpP (DSL64_18545, A0A3D8Y8B2), acpP (DSL64_17465, A0A3D8Y961), accB (DSL64_10205, A0A3D8YCD0)
